Pathway: Arginine biosynthesis - Methanobrevibacter intestini G0370_i3
KEGG pathway mine00220
Organism: Methanobrevibacter intestini G0370_i3
Projected from a reference pathway through KEGG orthologs, so not all of it need apply to this organism.
Only part of this genome's gene assignments is listed here.
Class: Metabolism > Amino acid metabolism

[Reactions]
  N-Acetyl-L-glutamate => N-Acetyl-L-glutamate 5-phosphate. ATP + N-Acetyl-L-glutamate <=> ADP + N-Acetyl-L-glutamate 5-phosphate (R02649, EC 2.7.2.8). Catalysed by acetylglutamate kinase: argB (ACMC9J_07380).
  N-Acetyl-L-glutamate 5-phosphate => N-Acetyl-L-glutamate 5-semialdehyde. N-Acetyl-L-glutamate 5-semialdehyde + Orthophosphate + NADP+ <=> N-Acetyl-L-glutamate 5-phosphate + NADPH + H+ (R03443, EC 1.2.1.38). Catalysed by N-acetyl-gamma-glutamyl-phosphate reductase: argC (ACMC9J_02565).
